Pentose phosphate pathway in Gloeocapsopsis dulcis AAB1 = 1H9

Class: Carbohydrate degradation. Proteins placed by automatic annotation (unreviewed entries).

Sub-pathway: D-ribose 5-phosphate from D-ribulose 5-phosphate (non-oxidative stage)
Step 1 of 1: ribose-5-phosphate isomerase (EC 5.3.1.6). Genes: rpiA (BWI75_14385, A0A6N8FXJ5)
  aldehydo-D-ribose 5-phosphate = D-ribulose 5-phosphate [RHEA:14657]

Sub-pathway: D-glyceraldehyde 3-phosphate and beta-D-fructose 6-phosphate from D-ribose 5-phosphate and D-xylulose 5-phosphate (non-oxidative stage)
Step 2 of 3: transaldolase (EC 2.2.1.2). Genes: tal (BWI75_06285, A0A6N8FSY4)
  D-sedoheptulose 7-phosphate + D-glyceraldehyde 3-phosphate = D-erythrose 4-phosphate + beta-D-fructose 6-phosphate [RHEA:17053]

Sub-pathway: D-ribulose 5-phosphate from D-glucose 6-phosphate (oxidative stage)
Step 1 of 3: glucose-6-phosphate dehydrogenase (NADP(+)) (EC 1.1.1.49); glucose-6-phosphate dehydrogenase [NAD(P)(+)] (EC 1.1.1.363). Genes: zwf (BWI75_06280, A0A6N8FS66)
  D-glucose 6-phosphate + NADP(+) = 6-phospho-D-glucono-1,5-lactone + NADPH + H(+) [RHEA:15841]
Step 2 of 3: 6-phosphogluconolactonase (EC 3.1.1.31). Genes: pgl (BWI75_06130, A0A6N8FSV3)
  6-phospho-D-glucono-1,5-lactone + H2O = 6-phospho-D-gluconate + H(+) [RHEA:12556]
Step 3 of 3: phosphogluconate dehydrogenase (NADP(+)-dependent, decarboxylating) (EC 1.1.1.44). Genes: BWI75_08595 (A0A6N8FVQ5), BWI75_14700 (A0A6N8FX79)
  6-phospho-D-gluconate + NADP(+) = D-ribulose 5-phosphate + CO2 + NADPH [RHEA:10116]
